Biotin metabolism in Rudanella lutea DSM 19387
Subsystem of AGORA2 Rudanella lutea DSM 19387, a genome-scale metabolic model of Rudanella lutea DSM 19387, version 2.01. It holds 7 reactions and 7 genes.

reaction | equation | compartment | EC | gene rule | PMID
8-amino-7-oxononanoate synthase | L-alanine + H+ + Pimeloyl-CoA ⇌ 8-Amino-7-oxononanoate + CO2 + CoA | cytosol | 2.3.1.47 | - | -
adenosylmethionine-8-amino-7-oxononanoate transaminase | 8-Amino-7-oxononanoate + S-Adenosyl-L-methionine ⇌ S-Adenosyl-4-methylthio-2-oxobutanoate + 7,8-Diaminononanoate | cytosol | 2.6.1.62 | 1089547.3.2525.peg | -
dethiobiotin synthase | ATP + CO2 + 7,8-Diaminononanoate → ADP + Dethiobiotin + 3 H+ + phosphate | cytosol | 6.3.3.3 | 1089547.3.2138.peg | -
Biotin synthase | S-Adenosyl-L-methionine + Dethiobiotin + Sulfur → Biotin + 5-Deoxyadenosine + H+ + L-methionine | cytosol | 2.8.1.6 | 1089547.3.1976.peg | -
8-amino-7-oxononanoate synthase (pimeloyl-ACP) | L-alanine + H+ + Pimeloyl-ACP ⇌ 8-Amino-7-oxononanoate + acyl carrier protein + CO2 | cytosol | 2.3.1.47 | 1089547.3.peg.2137 | -
biotin-carboxyl-carrier-protein:carbon-dioxide ligase (ADP-forming) | Holocarboxylase (biotin covalent bound to Lys residue of apoC) + ATP + Bicarbonate → ADP + Carboxybiotin-carboxyl-carrier protein + H+ + phosphate | cytosol | - | unknown genes and g.29244.CDS.2186 and g.29244.CDS.2891 | -
Biotinidase (Biotin) | Biocytin + H2O → Biotin + L-lysine | cytosol | 3.5.1.12 | g.29244.CDS.1700 | -